Crat
Organism: Rattus norvegicus (translated from human by orthology)
Identifier: A0A0H2UI21

Regulation collected from pathway and interaction resources:
- Ppara (Peroxisome proliferator-activated receptor alpha) activates Crat [SPIKE; PMID 20813756]
- Ctnnb1 induces transcription of Crat [TFactS; PMID 12782598]
- Myc (Myc proto-oncogene protein) induces transcription of Crat [DoRothEA-A, HTRI, HTRIdb, RegNetwork, TRED, DoRothEA confidence A; PMID 12747840]
- Binding partners, no direction known: A6KC47 [KEGG]